# beta-Lactam resistance - Flavobacterium plurextorum
KEGG pathway fplu01501
Organism: Flavobacterium plurextorum (Prokaryotes > Bacteria > Bacteroidota > Flavobacterium)
The steps and any description are KEGG's general ones. This genome's genes are matched to them by orthology.
Class: Human Diseases > Drug resistance: antimicrobial

The beta-lactam antibiotics are the most widely used group of antibiotics, which exert their effect by interfering with the structural crosslinking of peptidoglycans in bacterial cell walls. Over the past decades, a rapid increase in the number of beta-lactam-resistant clinical isolates is observed. Bacterial resistance to beta-lactam antibiotics can be achieved by any of the following strategies: producing inactivating enzymes called beta-lactamases, altering the beta-lactam targets of penicillin-binding proteins (PBPs), reducing transport of beta-lactams into the periplasmic space via changes in porins, and using the mechanisms for exclusion of beta-lactams by way of efflux pumps. Resistance may result from intrinsic properties of organisms, through gene mutations, and through plasmid- and transposon-specified genes.

## Interactions and regulation (reference wiring, genes placed by orthology)
- Key: -> activation, -| inhibition, => induced expression, =| repressed expression, --- binding, -+- dissociation, ..> indirect effect, -/- lost interaction, ... state change.
- NLG42_10865 [nagZ] -| NLG42_15090 [blaI]/NLG42_06510 [blaI]/NLG42_15080 [blaI] (indirect effect)
- NLG42_18115 [acrR] =| NLG42_18585 [acrA] group (NLG42_18585 [acrA], NLG42_19095 [acrA], NLG42_21175 [acrA], NLG42_23425 [acrA], NLG42_04245 [acrA], NLG42_13950 [acrA], NLG42_16515 [acrA]); NLG42_16510 [acrB]; NLG42_18575 [oprM]/NLG42_04255 [oprM]
- NLG42_23190 [oxa] -| beta-Lactam antibiotics
- beta-Lactam antibiotics -| NLG42_04210 [mrcA]; mrdA; NLG42_08760 [ftsI]; the complex of NLG42_16510 [acrB] + NLG42_18585 [acrA] group + NLG42_19030 [tolC] group (NLG42_19030 [tolC], NLG42_05955 [tolC], NLG42_08085 [tolC], NLG42_16505 [tolC], NLG42_18575 [oprM], NLG42_04255 [oprM])
- beta-Lactam antibiotics -> NLG42_10880 [ampG] (indirect effect)
- beta-Lactam antibiotics -> NLG42_15085 [blaR1]/NLG42_06515 [blaR1]/NLG42_15075 [blaR1]
- NLG42_15085 [blaR1]/NLG42_06515 [blaR1]/NLG42_15075 [blaR1] -| NLG42_15090 [blaI]/NLG42_06510 [blaI]/NLG42_15080 [blaI]
- NLG42_10880 [ampG] -> NLG42_10865 [nagZ] (indirect effect)
- bla-B1-FLAV -| beta-Lactam antibiotics

## Genes
- NLG42_10880: MFS transporter [K08218]
- NLG42_10865: glycoside hydrolase family 3 protein [K01207; EC 3.2.1.52]
- NLG42_15085: M56 family metallopeptidase [K02172]
- NLG42_06515: M56 family metallopeptidase [K02172]
- NLG42_15075: peptidase M56 [K02172]
- NLG42_15090: BlaI/MecI/CopY family transcriptional regulator [K02171]
- NLG42_06510: BlaI/MecI/CopY family transcriptional regulator [K02171]
- NLG42_15080: BlaI/MecI/CopY family transcriptional regulator [K02171]
- NLG42_18115: TetR/AcrR family transcriptional regulator [K18136]
- NLG42_18585: efflux RND transporter periplasmic adaptor subunit [K03585]
- NLG42_19095: efflux RND transporter periplasmic adaptor subunit [K03585]
- NLG42_21175: efflux RND transporter periplasmic adaptor subunit [K03585]
- NLG42_23425: efflux RND transporter periplasmic adaptor subunit [K03585]
- NLG42_04245: efflux RND transporter periplasmic adaptor subunit [K03585]
- NLG42_13950: efflux RND transporter periplasmic adaptor subunit [K03585]
- NLG42_16515: efflux RND transporter periplasmic adaptor subunit [K03585]
- NLG42_16510: efflux RND transporter permease subunit [K18138]
- NLG42_18575: efflux transporter outer membrane subunit [K18139]
- NLG42_04255: efflux transporter outer membrane subunit [K18139]
- NLG42_19030: TolC family protein [K12340]
- NLG42_05955: TolC family protein [K12340]
- NLG42_08085: TolC family protein [K12340]
- NLG42_16505: TolC family protein [K12340]
- NLG42_04210: transglycosylase domain-containing protein [K05366; EC 2.4.99.28, 3.4.16.4]
- mrdA (NLG42_06985): penicillin-binding protein 2 [K05515; EC 3.4.16.4]
- NLG42_08760: transpeptidase family protein [K03587; EC 3.4.16.4]
- bla-B1-FLAV (NLG42_14645): subclass B1 metallo-beta-lactamase [K17837; EC 3.5.2.6]
- NLG42_23190: penicillin-binding transpeptidase domain-containing protein [K17838; EC 3.5.2.6]
